Isopentenyl diphosphate biosynthesis via DXP pathway in Bacillus infantis NRRL B-14911

Class: Isoprenoid biosynthesis. Proteins placed by automatic annotation (unreviewed entries).

Sub-pathway: isopentenyl diphosphate from 1-deoxy-D-xylulose 5-phosphate
Step 1 of 6: 1-deoxy-D-xylulose-5-phosphate reductoisomerase (EC 1.1.1.267). Genes: dxr (N288_09890, U5L923)
  2-C-methyl-D-erythritol 4-phosphate + NADP(+) = 1-deoxy-D-xylulose 5-phosphate + NADPH + H(+) [RHEA:13717]
Step 2 of 6: 2-C-methyl-D-erythritol 4-phosphate cytidylyltransferase (EC 2.7.7.60). Genes: ispD (N288_00620, U5L639)
  2-C-methyl-D-erythritol 4-phosphate + CTP + H(+) = 4-CDP-2-C-methyl-D-erythritol + diphosphate [RHEA:13429]
Step 3 of 6: 4-(cytidine 5'-diphospho)-2-C-methyl-D-erythritol kinase (EC 2.7.1.148). Genes: ipk (N288_00305, U5L5Y7)
  4-CDP-2-C-methyl-D-erythritol + ATP = 4-CDP-2-C-methyl-D-erythritol 2-phosphate + ADP + H(+) [RHEA:18437]
Step 4 of 6: 2-C-methyl-D-erythritol 2,4-cyclodiphosphate synthase (EC 4.6.1.12). Genes: ispF (N288_00625, U5L4N5)
  4-CDP-2-C-methyl-D-erythritol 2-phosphate = 2-C-methyl-D-erythritol 2,4-cyclic diphosphate + CMP [RHEA:23864]
Step 5 of 6: (E)-4-hydroxy-3-methylbut-2-enyl-diphosphate synthase (flavodoxin) (EC 1.17.7.3). Genes: ispG (N288_18260, U5LCF5)
  (2E)-4-hydroxy-3-methylbut-2-enyl diphosphate + oxidized [flavodoxin] + H2O + 2 H(+) = 2-C-methyl-D-erythritol 2,4-cyclic diphosphate + reduced [flavodoxin] [RHEA:43604]
Step 6 of 6: 4-hydroxy-3-methylbut-2-enyl diphosphate reductase (EC 1.17.7.4). Genes: ispH (N288_18315, U5LDK1)
  isopentenyl diphosphate + 2 oxidized [2Fe-2S]-[ferredoxin] + H2O = (2E)-4-hydroxy-3-methylbut-2-enyl diphosphate + 2 reduced [2Fe-2S]-[ferredoxin] + 2 H(+) [RHEA:24488]
  dimethylallyl diphosphate + 2 oxidized [2Fe-2S]-[ferredoxin] + H2O = (2E)-4-hydroxy-3-methylbut-2-enyl diphosphate + 2 reduced [2Fe-2S]-[ferredoxin] + 2 H(+) [RHEA:24825]
